Nitrate reduction (assimilation) in Octadecabacter temperatus

Class: Nitrogen metabolism. Proteins placed by automatic annotation (unreviewed entries).

Other members. Genes: nasD (OSB_14700, A0A0K0Y5B4)
